MapMan bin: Solute transport > primary active transport > P-type ATPase superfamily > P5 family > P5-type cation-transporting ATPase (MIA)
Species: Asparagus officinalis
Database: MapMan bin assignment (PLAZA 5.0)
Identifier: 24.1.2.5.1
Parent bin: Solute transport > primary active transport > P-type ATPase superfamily > P5 family

Genes assigned to this bin (2):
- evm.TU.AsparagusV1_07.535.V1.1
- evm.TU.AsparagusV1_05.547.V1.1
